1-deoxy-D-xylulose 5-phosphate biosynthesis in Polaribacter pectinis

Class: Metabolic intermediate biosynthesis. Proteins placed by automatic annotation (unreviewed entries).

Sub-pathway: 1-deoxy-D-xylulose 5-phosphate from D-glyceraldehyde 3-phosphate and pyruvate
Step 1 of 1: 1-deoxy-D-xylulose-5-phosphate synthase (EC 2.2.1.7). Genes: dxs (H9W90_14490, A0A7G9L9S7)
  D-glyceraldehyde 3-phosphate + pyruvate + H(+) = 1-deoxy-D-xylulose 5-phosphate + CO2 [RHEA:12605]
